Organism: Pseudidiomarina taiwanensis. Proteins placed by automatic annotation (unreviewed entries).

Sub-pathway: D-alanine from L-alanine
Step 1 of 1: alanine racemase (EC 5.1.1.1). Genes: alr (CWI83_08120, A0A432ZEH2)
  L-alanine = D-alanine [RHEA:20249]

Pathway: D-alanine biosynthesis (amino-acid biosynthesis) in Pseudidiomarina taiwanensis.
